EMBL GEMs Mycobacterium fallax DSM 44179: Membrane Metabolism
Organism: Mycobacterium fallax DSM 44179
12 reactions and 2 genes.
The model file names no subsystems; reactions are grouped by the subsystem or pathway that their identifiers have in BiGG, VMH, KEGG or MetaCyc, so a group may be only a fragment of its pathway.

1. FASm220
   3 H+ + (S)-Methylmalonyl-CoA + 2 NADPH + Arachidic acid -> CO2 + CoA + H2O + 2 NADP+ + Methyl behenic acid  (cytosol)
   Genes: WP_085098488.1

2. FASm240
   3 H+ + (S)-Methylmalonyl-CoA + 2 NADPH + Methyl behenic acid -> CO2 + CoA + H2O + 2 NADP+ + Dimethyl lignoceric acid  (cytosol)
   Genes: WP_085098488.1

3. FASm260
   3 H+ + (S)-Methylmalonyl-CoA + 2 NADPH + Dimethyl lignoceric acid -> CO2 + CoA + H2O + 2 NADP+ + Tri-methyl hexacosanoate  (cytosol)
   Genes: WP_085098488.1

4. FASm280
   3 H+ + (S)-Methylmalonyl-CoA + 2 NADPH + Tri-methyl hexacosanoate -> CO2 + CoA + H2O + 2 NADP+ + Tetra-methyl octacosanoate  (cytosol)
   Genes: WP_085098488.1

5. PDIMAS
   2 H+ + 2 Tetra-methyl octacosanoate + Phthiocerol A -> 2 H2O + Phthiocerol dimycocerosate A (Mtb)  (cytosol)
   Genes: WP_085098474.1

6. ARACHTA
   Acyl carrier protein + Arachidyl coenzyme A <-> CoA + Eicosanoyl-ACP (n-C20:0)  (cytosol)

7. PREPTHS
   14 H+ + 2 Malonyl-CoA + 2 (S)-Methylmalonyl-CoA + 10 NADPH + Eicosanoyl-ACP (n-C20:0) -> 2 CO2 + 4 CoA + 5 H2O + 10 NADP+ + Phthiocerol precursor bound ACP  (cytosol)

8. PREPHACPH
   H2O + Phthiocerol precursor bound ACP -> Acyl carrier protein + H+ + Phthiocerol precursor  (cytosol)

9. PREPTTA
   Acyl carrier protein + Phthiocerol precursor bound coenzyme A <-> CoA + Phthiocerol precursor bound ACP  (cytosol)

10. FACOALPREPH
   ATP + CoA + Phthiocerol precursor -> AMP + Diphosphate + Phthiocerol precursor bound coenzyme A  (cytosol)
   Genes: WP_085098474.1

11. PHTHDLS
   H+ + Phthiocerol precursor -> CO2 + Phthiodolone  (cytosol)

12. PHTHS
   S-Adenosyl-L-methionine + NADPH + Phthiodolone -> S-Adenosyl-L-homocysteine + NADP+ + Phthiocerol A  (cytosol)